Organism: Beta vulgaris
Source: PlantRegMap
Method: promoter scan with the factor's binding motif, no further support

Genes with the motif in their promoter (860):
Bv8_198390_oafh, Bv8_184520_gnsk, Bv7_167840_ydxs, Bv5_102840_rcqt, Bv9_208661z3171, Bv6_141980_nfyc, Bv4_095550_mzta, Bv4_085651z1066, Bv4_094670_rtzd, Bv6_136860_nzis, Bv2_041900_fyms, Bv6_136410_nzix, Bv8_187610_aduu, Bv3_069130_nfcp, Bv4_074020_rrhz, Bv4_090270_fkaz, Bv6_153820_zsne, Bv6_152940_miai, Bv4_091230_czsz, Bv9_214470_rqip, Bv5_106861z1379, Bv7_164280_ixfm, Bv6_133200_huao, Bv4_086310_zzpn, Bv5_125330_cwhm,
Bv5_111361z1524, Bv4_084620_atms, Bv8_186170_wzzs, Bv1_019920_trsy, Bv_009460_xahe, Bv9_207051z3088, Bv4_088040_coxp, Bv_008290_khfz, Bv4_071590_ihkg, Bv2_044580_dikw, Bv_015631z537, Bv1_012100_dcro, Bv8_200571z2958, Bv2_035410_toap, Bv3_064660_ffks, Bv5_111410_cwyn, Bv5_122180_aeeg, Bv6_141320_gkux, Bv9_226050_djpm, Bv2_032790_cfze, Bv3_065550_whqs, Bv4_093360_hmky, Bv3_069511z889, Bv9_214070_oggu, Bv7_173040_jmzf,
Bv9_208600_rmfp, Bv4_071550_uaya, Bv9_223350_epeu, Bv2_037920_asug, Bv6_134140_guwn, Bv6_143500_xcmy, Bv8_186290_ihzi, Bv2_036700_zszj, Bv8_201561z2991, Bv6_142730_sojk, Bv7_160320_kstp, Bv2_041290_pwon, Bv4_079020_wwzc, Bv9_215860_ztiz, Bv9_204701z3030, Bv4_082580_atpu, Bv9_207730_ncaq, Bv3_067090_fnaj, Bv1_003430_dnft, Bv4_078890_wdzc, Bv2_045610_giqn, Bv_016211z567, Bv8_199870_qmip, Bv2_033690_oxgh, Bv6_130020_tsht,
Bv1_013021z145, Bv2_042620_kfmx, Bv9_205991z3063, Bv5_101860_cuxd, Bv4_084750_jiks, Bv9_214800_iwpe, Bv2_030410_grcc, Bv9_211730_kfqa, Bv8_184590_iutu, Bv8_184090_ucmw, Bv6_131030_zutu, Bv5_110830_khma, Bv_007680_oxuk, Bv3_069770_czop, Bv9_222910_gqdw, Bv8_184300_piqq, Bv6_151810_npjt, Bv6_135180_umuq, Bv1_012480_axnf, Bv4_074450_dtsk, Bv7_166940_kzqe, Bv3_048820_czpy, Bv8_182630_efmo, Bv4_094030_qkdi, Bv8_181940_xsra,
Bv6_138550_dtap, Bv1_004430_ogpg, Bv7_168600_ixiz, Bv4_091400_pawi, Bv6_141540_yxht, Bv6_145900_cdpe, Bv1_023030_udoe, Bv6_153600_xtwp, Bv_011330_rgoj, Bv9_209940_dfqx, Bv6_154370_owwu, Bv5_117430_nhxm, Bv7_169810_jkoe, Bv4_071600_dqtd, Bv4_094710_eijf, Bv2_023430_rids, Bv4_096650_oxms, Bv5_108860_tydk, Bv4_083840_imog, Bv4_092340_smrf, Bv5_108540_zcpk, Bv1_002420_qgwp, Bv_028220_rkqm, Bv_022591z1761, Bv9_225880_wsne,
Bv1_008500_eeun, Bv1_009850_tzeg, Bv5_097950_pegm, Bv7_178190_jznc, Bv9_209490_khwk, Bv2_046840_epra, Bv3_057080_hwpx, Bv1_019570_apow, Bv_028261z2960, Bv2_036400_eaki, Bv7_176941z2613, Bv5_107980_ophq, Bv4_073810_dswj, Bv6_141590_fxhq, Bv9_226020_zizu, Bv2_030210_fyzr, Bv3_062210_hmux, Bv9_215470_xcru, Bv6_138750_nrfp, Bv7_160900_jcod, Bv7_166640_jnqw, Bv7_161270_zkkk, Bv_023560_jmeo, Bv1_010390_uooh, Bv4_082340_eeuz,
Bv6_145120_jqju, Bv8_187030_garh, Bv3_063930_wpcq, Bv1_004230_gajk, Bv_008870_gftg, Bv1_001230_oini, Bv8_194260_wesz, Bv5_101341z1324, Bv8_189080_rgat, Bv6_141760_kazg, Bv_021301z1511, Bv6_152830_uyyh, Bv2_032140_fwzx, Bv1_014351z212, Bv3_058480_taej, Bv9_213520_ucra, Bv8_194780_nemw, Bv4_093430_gzyp, Bv9_205740_xppn, Bv5_098460_cpcs, Bv_015180_kgni, Bv5_107540_kkpf, Bv3_063360_optt, Bv_030331z3505, Bv4_089910_wkkq,
Bv2_025710_odqo, Bv3_063900_wzzt, Bv1_005160_cyyz, Bv3_062460_wwcu, Bv6_142360_doog, Bv4_075360_ppwz, Bv_024651z2156, Bv_008231z256, Bv3_062710_wdck, Bv7_168271z2572, Bv_037991z6204, Bv4_094150_zahq, Bv2_023810_guyf, Bv9_219490_tgrx, Bv9_222880_chyh, Bv_025751z2380, Bv5_101271z1323, Bv_042741z8946, Bv7_167150_kcpd, Bv9_202660_nstj, Bv6_142071z1953, Bv_009330_muai, Bv2_034440_iyck, Bv2_044280_awpc, Bv4_093750_scey,
Bv7_171360_pdto, Bv8_199400_ocmz, Bv8_189451z2871, Bv7_177130_ijxt, Bv4_086530_pqrw, Bv1_023040_pajc, Bv5_104210_kirh, Bv6_136010_ptxq, Bv1_016241z233, Bv_001620_iamr, Bv4_086950_oaki, Bv8_188870_wnud, Bv4_095230_uaax, Bv_000800_fyio, Bv6_142490_tpyt, Bv4_095281z1234, Bv3_067140_ezij, Bv2_040240_kjpn, Bv6_128150_iand, Bv2_028411z338, Bv2_042570_epif, Bv8_200030_pkyf, Bv1_005950_ctoy, Bv4_082640_uagy, Bv_019691z1239,
Bv5_098820_iytw, Bv5_113030_rztm, Bv9_204630_ksnw, Bv_013590_rzuf, Bv6_136741z1833, Bv4_091390_swkm, Bv9_218430_rqte, Bv3_055700_kaxt, Bv3_058260_fjof, Bv6_140820_ijjn, Bv9_209470_cqmp, Bv_002120_fpmp, Bv_009440_ixgw, Bv5_107881z1402, Bv3_055381z701, Bv7_166310_uusq, Bv9_205600_xrwe, Bv8_185400_fwpc, Bv9_208570_zrwi, Bv5_110350_pzrc, Bv1_009840_mspu, Bv5_111541z1534, Bv7_170440_ahzs, Bv_027051z2677, Bv5_110231z1479,
Bv4_094451z1215, Bv4_094790_ouwp, Bv6_141550_cdzh, Bv8_198190_eanw, Bv_038701z6530, Bv4_097610_eiak, Bv1_015760_qcqa, Bv3_053520_tywj, Bv4_090100_nqom, Bv4_093630_gjdg, Bv3_053530_ocrf, Bv8_192110_ydxo, Bv8_195670_twpn, Bv4_085870_gcms, Bv1_014171z197, Bv9_203581z3021, Bv3_067790_thek, Bv5_103380_qdpw, Bv3_061150_mgpz, Bv1_004420_zgfa, Bv5_114200_xhxr, Bv6_142380_juif, Bv5_107680_opkg, Bv9_212370_gdgz, Bv2_035350_gdzn,
Bv_013571z426, Bv6_141650_diah, Bv3_069590_wamy, Bv1_011940_pegs, Bv8_184580_wmtj, Bv_012051z371, Bv9_219510_hdyh, Bv8_202060_ghww, Bv1_007910_ycni, Bv8_199610_iiri, Bv6_146181z2127, Bv7_162030_omgs, Bv8_201561z2990, Bv2_039971z546, Bv8_191570_gpuc, Bv4_078630_tspz, Bv7_179140_qzfy, Bv2_027060_ykxn, Bv6_136490_wngt, Bv4_097331z1295, Bv_014030_jjnp, Bv4_096620_mhnx, Bv3_058820_ydif, Bv9_204430_rfkt, Bv_002061z65,
Bv9_213000_jiaf, Bv9_221250_jhjr, Bv4_089260_xhgu, Bv5_111541z1535, Bv_035241z5048, Bv2_045640_ehzx, Bv4_086210_gfez, Bv1_004820_qqpi, Bv5_104861z1354, Bv_016861z675, Bv6_141710_hoxf, Bv9_219370_wehp, Bv3_064460_jhcc, Bv9_208180_tucu, Bv5_112261z1561, Bv6_139351z1869, Bv5_100271z1317, Bv4_095250_zasw, Bv6_136720_nmsr, Bv3_048010_djde, Bv6_130850_hfat, Bv4_086151z1073, Bv4_086320_roio, Bv4_083210_ngft, Bv2_034060_fdks,
Bv2_036020_nmug, Bv2_047110_nmcw, Bv_016831z664, Bv_042001z8302, Bv6_141511z1930, Bv7_179410_hemf, Bv1_005200_opxx, Bv9_209071z3182, Bv7_166380_qdku, Bv_003700_ccxy, Bv2_026830_asay, Bv7_157030_jeqj, Bv1_008830_rexn, Bv6_144570_jpwq, Bv_004620_pwog, Bv8_185610_gffg, Bv_000880_peni, Bv1_008350_kfrn, Bv2_029190_wssd, Bv9_223620_ptuy, Bv7_158310_dwpm, Bv1_011601z92, Bv2_047150_sxdf, Bv8_197040_ozas, Bv9_210370_mizj,
Bv5_125340_zass, Bv6_138140_wdaa, Bv4_091840_cgaj, Bv3_063030_znsp, Bv1_002750_jxsh, Bv5_112720_fuem, Bv1_003290_jfmn, Bv5_112491z1572, Bv2_036150_uicj, Bv7_176600_pmfd, Bv8_181020_apin, Bv5_110571z1493, Bv5_108080_fmnw, Bv_002630_aukh, Bv5_122880_ozgn, Bv9_219870_radt, Bv2_025770_yfwe, Bv_012200_zicy, Bv4_094290_jgpp, Bv4_085010_tepo, Bv5_109291z1440, Bv7_163290_rdjn, Bv_004840_mtog, Bv6_155630_dgxc, Bv6_151880_zpyr,
Bv9_209551z3202, Bv9_204040_uouf, Bv7_176730_nrmd, Bv3_068490_qqdn, Bv8_190820_fais, Bv_010531z314, Bv5_104280_znkk, Bv5_117040_qico, Bv5_100371z1318, Bv2_030310_xfcj, Bv4_089840_ssta, Bv_002130_pcwx, Bv5_119570_yood, Bv8_201730_udir, Bv8_193560_pdcc, Bv4_087210_ktxg, Bv2_023900_enhj, Bv5_110060_trty, Bv2_042390_fhgn, Bv7_176420_oppp, Bv8_186700_yijx, Bv2_033600_ogwa, Bv2_040640_hjzw, Bv9_226120_thaq, Bv9_206120_hpnd,
Bv8_196360_kwft, Bv7_168490_aakt, Bv6_143900_jtej, Bv3_065900_samu, Bv5_103250_ecgw, Bv3_065910_tkcy, Bv9_215060_ajar, Bv_003300_iwmx, Bv8_201000_ixxd, Bv1_003241z7, Bv5_112590_xqdr, Bv3_063180_ujux, Bv9_222660_ernx, Bv6_137970_zweq, Bv9_213121z3287, Bv5_107700_qrea, Bv2_027070_auzj, Bv9_220350_pruz, Bv1_022810_gdac, Bv4_088130_prys, Bv6_140250_uuzg, Bv6_144891z2076, Bv8_187891z2802, Bv2_033380_nnpz, Bv7_177500_nztn,
Bv9_224170_siih, Bv7_174870_dmoi, Bv4_072271z940, Bv6_150220_ucyg, Bv6_131460_ncwy, Bv6_131940_ajfs, Bv1_010401z56, Bv1_017500_wtdt, Bv1_015620_kdsu, Bv5_125700_ppzp, Bv1_000750_meja, Bv4_084970_fjyr, Bv1_019250_gtuc, Bv8_200580_izyn, Bv5_120090_hdky, Bv3_070620_ptpo, Bv5_109900_opsx, Bv1_020340_qiif, Bv_010400_jweq, Bv_039720_rwcm, Bv8_184080_grdn, Bv_016331z583, Bv4_088780_oqhq, Bv6_153080_eyqw, Bv5_099230_hsxq,
Bv1_002010_swde, Bv6_139330_hoat, Bv9_207230_wdaf, Bv7_164920_kktk, Bv4_094160_ojnf, Bv4_096020_ahue, Bv7_176140_gidw, Bv7_168670_itsr, Bv6_141230_nfzd, Bv4_079720_pazt, Bv3_067270_dxqu, Bv7_162360_qoun, Bv_014041z452, Bv4_072490_ozoq, Bv1_005960_gkuq, Bv5_111190_gqeg, Bv7_171200_oajg, Bv3_062300_kgzr, Bv1_012360_rtig, Bv5_104270_iomm, Bv1_005770_wski, Bv2_025480_npea, Bv6_153050_uaqg, Bv3_067360_mfpk, Bv7_175070_pizd,
Bv5_125231z1727, Bv6_133490_rmnn, Bv5_110191z1475, Bv4_091100_qosi, Bv9_209500_fuun, Bv4_073430_tehx, Bv7_169180_qacg, Bv7_158870_hite, Bv2_047360_scgp, Bv8_198900_magw, Bv5_109650_pfzr, Bv5_106450_yuic, Bv4_083670_hjqh, Bv4_087551z1118, Bv_005360_xxys, Bv2_036760_itnn, Bv9_219580_dtno, Bv3_069190_eihx, Bv5_111350_gqhy, Bv1_021290_wqti, Bv9_214340_xemu, Bv7_162630_mnah, Bv7_177210_oufj, Bv1_015550_cwdp, Bv6_149280_ytaf,
Bv4_091970_dzzw, Bv4_074250_mtsh, Bv8_184740_hxhg, Bv8_191440_etap, Bv6_140010_nnez, Bv2_027090_cjxh, Bv8_198640_poqu, Bv9_224000_xpgi, Bv8_192650_pusu, Bv5_118270_wwos, Bv5_110510_rgeg, Bv_012501z388, Bv8_200800_azaz, Bv2_040080_yyxy, Bv7_161420_wnmr, Bv7_175690_geds, Bv6_142541z1979, Bv_014520_dmsa, Bv6_147121z2145, Bv_013361z416, Bv2_042540_wkwn, Bv8_188121z2822, Bv3_065920_hxup, Bv8_197100_xydu, Bv6_141640_iauq,
Bv7_179411z2660, Bv2_039730_pzze, Bv2_046351z629, Bv2_032070_frcn, Bv2_042920_zchk, Bv6_128090_emwq, Bv9_206331z3070, Bv9_221070_tswg, Bv8_185390_yzry, Bv4_080850_jcsy, Bv5_123941z1680, Bv1_000150_wzah, Bv5_126460_fsuf, Bv9_211480_fzxu, Bv5_125251z1733, Bv3_053600_xxna, Bv6_132460_qmxt, Bv6_151180_zjui, Bv1_019870_cmek, Bv5_122841z1669, Bv9_225440_jyde, Bv2_046800_weqf, Bv6_153450_mnrw, Bv3_067580_ukqh, Bv_030741z3614,
Bv6_137290_jqom, Bv4_081280_ezjw, Bv9_223790_wrxz, Bv8_191220_onoy, Bv5_119210_yggc, Bv7_167210_donj, Bv7_170610_mkwz, Bv6_127740_kxfd, Bv6_144351z2059, Bv3_055030_aywq, Bv9_202471z3014, Bv_011300_xxor, Bv6_129250_fkxg, Bv6_135990_ayre, Bv6_149240_ffiw, Bv_013330_fhhu, Bv3_056110_kimu, Bv4_096860_swtw, Bv5_118800_duaq, Bv4_095560_eare, Bv8_182090_jsxm, Bv_007380_immi, Bv9_216790_nkua, Bv9_209890_xqtk, Bv6_138630_gskf,
Bv_020220_ddoc, Bv9_225700_rkwt, Bv8_196970_eprr, Bv7_160860_mxny, Bv4_088410_hogm, Bv8_197070_rddu, Bv5_114210_tspn, Bv6_128660_hwmt, Bv_016141z563, Bv5_111670_mcps, Bv9_210820_epfe, Bv_001460_dkjh, Bv4_074090_xyoy, Bv5_097900_rjth, Bv6_141731z1941, Bv3_053500_xwyt, Bv_006830_jtjn, Bv5_112381z1567, Bv3_049860_psyj, Bv3_051560_kxif, Bv1_020630_wacm, Bv1_008740_sden, Bv2_033820_mryc, Bv_002040_nnjq, Bv7_177930_dhte,
Bv6_142390_kqpa, Bv5_118570_hmxg, Bv2_024200_azyd, Bv7_165780_dcxg, Bv5_119180_rhek, Bv2_047221z662, Bv6_132990_phap, Bv1_007620_mkta, Bv9_222540_cfgq, Bv2_040670_dwzn, Bv6_149900_ooqf, Bv5_127071z1793, Bv5_113630_nkus, Bv1_013320_ktkz, Bv3_052900_oyqa, Bv8_199480_hepe, Bv5_097790_hgmw, Bv9_222940_kpqh, Bv3_070350_theh, Bv9_215080_ucts, Bv6_141300_xgok, Bv6_144790_xrfr, Bv5_119750_swpa, Bv8_183670_ymne, Bv3_065370_cjkz,
Bv9_207611z3120, Bv_018950_ihog, Bv5_125520_rzqg, Bv6_145780_pctj, Bv3_066790_qxgt, Bv2_038130_dmpq, Bv7_163561z2377, Bv6_142440_smti, Bv_013571z427, Bv9_205051z3046, Bv5_114170_mziy, Bv_007640_nnsq, Bv8_185910_muwq, Bv4_084370_opqj, Bv6_138360_rrrh, Bv6_154280_mchy, Bv_012670_zzfs, Bv5_108611z1422, Bv2_028620_hggu, Bv4_094751z1222, Bv5_104100_unef, Bv3_064960_inps, Bv9_224730_wkzj, Bv6_144131z2040, Bv4_084030_exhz,
Bv4_074310_kzte, Bv_001241z29, Bv5_112381z1566, Bv8_189400_faqr, Bv7_173910_jprc, Bv_012400_afmc, Bv2_033570_wico, Bv7_159200_qwfj, Bv_015631z538, Bv3_060550_yrnn, Bv3_053720_asdi, Bv5_116490_hjuo, Bv4_075700_szym, Bv8_188480_zmhu, Bv6_131410_qhpf, Bv6_150230_cuxf, Bv8_182680_iuha, Bv_031830_jewd, Bv2_032370_hhqn, Bv8_193370_seom, Bv7_160870_mpge, Bv1_011750_gpjd, Bv5_099070_ynuy, Bv5_123351z1672, Bv7_165751z2480,
Bv7_180111z2680, Bv2_028250_cwry, Bv3_065250_doxn, Bv1_006290_wfni, Bv9_215000_oxmq, Bv3_052410_qoxq, Bv7_163360_yrcr, Bv9_204390_jimz, Bv3_048520_http, Bv4_079040_pthu, Bv6_149371z2179, Bv5_111930_qpig, Bv2_045750_gijd, Bv5_107070_eocx, Bv6_136501z1828, Bv7_160100_wkqh, Bv2_025930_ttus, Bv4_090890_sysn, Bv7_166181z2503, Bv4_086720_pyic, Bv7_160930_cgza, Bv5_124871z1720, Bv6_155550_mpzn, Bv9_213800_dsoi, Bv_021611z1556,
Bv_030511z3556, Bv9_220010_kdtt, Bv_007560_riio, Bv2_027650_omhe, Bv6_153260_nnfj, Bv1_011040_umth, Bv5_120860_cowf, Bv9_210400_hgnk, Bv3_051620_fqmw, Bv7_173411z2599, Bv_012500_aqku, Bv3_062850_sscp, Bv3_051820_nxmx, Bv6_152500_sjpi, Bv8_197010_cxsi, Bv6_135380_iqae, Bv2_029370_kqsm, Bv3_048160_rozz, Bv4_077440_rhae, Bv4_093740_hnnp, Bv4_072750_tqcn, Bv2_032810_wxqi, Bv7_178350_keja, Bv7_171030_idip, Bv1_020920_htcx,
Bv4_081760_quft, Bv8_201860_sdcm, Bv1_007140_tqgy, Bv4_083330_oekd, Bv8_185260_daod, Bv8_192311z2918, Bv8_190330_wnnk, Bv6_134670_tkgt, Bv8_194860_pdwx, Bv_012970_tpju, Bv5_109701z1449, Bv3_062860_fsgp, Bv8_188120_rrfn, Bv8_184530_ytua, Bv3_056131z708, Bv2_042680_arqg, Bv4_074620_fono, Bv8_201701z2997, Bv6_142001z1949, Bv1_000900_djas, Bv2_044270_phhg, Bv9_218890_hpmr, Bv8_202070_yasq, Bv_007160_phes, Bv4_086151z1074,
Bv9_225101z3349, Bv_000470_dyzk, Bv6_134330_egpf, Bv4_073490_csui, Bv_013940_yeqs, Bv1_001720_oyuy, Bv6_128060_htjm, Bv4_087540_cmyi, Bv9_206360_oyao, Bv4_096580_fscj, Bv2_037871z457, Bv9_213170_wnyw, Bv2_033580_wqjg, Bv9_210100_cfsd, Bv6_131210_rmnx, Bv8_196121z2937, Bv3_048190_mxcd, Bv1_010350_qeck, Bv4_083490_gwie, Bv5_108440_uksx, Bv8_183991z2714, Bv_003210_fkxn, Bv9_219220_fqos, Bv_029241z3194, Bv1_008581z37,
Bv1_014510_wjkq, Bv7_178640_yyqf, Bv4_076220_ewfn, Bv6_149990_dukc, Bv6_138631z1857, Bv5_099930_dmah, Bv7_174520_gnot, Bv3_049390_hnsi, Bv_012210_cgrc, Bv3_059110_ewcx, Bv5_126120_rcrk, Bv7_165980_zoeu, Bv8_195830_tsxr, Bv1_012420_dchi, Bv4_088950_cddu, Bv1_020030_wjsi, Bv4_085270_pjhe, Bv_014021z448, Bv_030221z3446, Bv3_057680_fmhw, Bv4_086570_mxor, Bv6_144390_xywt, Bv5_121810_corx, Bv8_193180_ojzz, Bv4_089680_zfce,
Bv4_086551z1085, Bv7_167770_ookg, Bv2_029740_aeat, Bv6_149500_pnnr, Bv8_194330_xwnf, Bv5_116000_mnrq, Bv_034610_ogyd, Bv3_057340_cotf, Bv3_052320_wmpi, Bv1_017330_cwou, Bv7_160820_tzyj, Bv6_136411z1823, Bv4_080550_xznq, Bv_009050_sgpu, Bv3_052260_fjmo, Bv4_080970_yhyn, Bv1_011100_xymo, Bv1_010460_sddh, Bv_012100_sinw, Bv6_152290_uuqi, Bv7_160110_shqw, Bv5_099470_mzqp, Bv5_103080_zgue, Bv8_191910_foxq, Bv1_022281z302,
Bv6_135161z1821, Bv6_154550_fmzu, Bv8_187380_arjr, Bv3_052630_ckic, Bv_029181z3168, Bv1_005190_zjna, Bv5_114430_wjxt, Bv6_131791z1807, Bv7_173660_rmpw, Bv7_156751z2268, Bv9_224530_oset, Bv3_058090_zwap, Bv4_079650_igus, Bv6_130730_hurd, Bv6_156270_poxj, Bv1_004070_xhsz, Bv6_136700_spsm, Bv2_034870_yutc, Bv6_131090_oimn, Bv9_225550_rdgt, Bv2_037780_magx, Bv2_039320_roys, Bv1_016930_ereo, Bv5_114720_jgyx, Bv7_157050_xfqh,
Bv4_071850_zmgk, Bv7_165280_dtns, Bv8_196170_eqiw, Bv7_162410_qoof, Bv7_170350_atkc, Bv4_088570_wymk, Bv_019770_odio, Bv1_008230_xjsc, Bv8_192490_aptk, Bv8_194570_twcr

Regulon: Bv9_209500_fuun targets
